# LOC103323108 targets

Organism: Prunus mume
Source: PlantRegMap
Method: promoter scan with the factor's binding motif, no further support

Genes with the motif in their promoter (805):
LOC103318575, LOC103318621, LOC103318656, LOC103318680, LOC103318701, LOC103318724, LOC103318748, LOC103318812, LOC103318850, LOC103318856, LOC103318863, LOC103318864, LOC103318873, LOC103318874, LOC103318876, LOC103318898, LOC103318921, LOC103318942, LOC103318955, LOC103318970, LOC103319001, LOC103319052, LOC103319071, LOC103319088, LOC103319116,
LOC103319128, LOC103319215, LOC103319217, LOC103319229, LOC103319254, LOC103319329, LOC103319357, LOC103319468, LOC103319505, LOC103319647, LOC103319657, LOC103319681, LOC103319682, LOC103319741, LOC103319819, LOC103319839, LOC103320073, LOC103320076, LOC103320089, LOC103320116, LOC103320122, LOC103320174, LOC103320176, LOC103320208, LOC103320260,
LOC103320290, LOC103320381, LOC103320398, LOC103320400, LOC103320416, LOC103320533, LOC103320610, LOC103320645, LOC103320669, LOC103320838, LOC103320842, LOC103320856, LOC103320917, LOC103320941, LOC103320960, LOC103320996, LOC103321020, LOC103321079, LOC103321133, LOC103321155, LOC103321182, LOC103321211, LOC103321253, LOC103321370, LOC103321382,
LOC103321388, LOC103321422, LOC103321436, LOC103321461, LOC103321469, LOC103321470, LOC103321511, LOC103321514, LOC103321516, LOC103321561, LOC103321563, LOC103321602, LOC103321620, LOC103321648, LOC103321650, LOC103321653, LOC103321721, LOC103321764, LOC103321771, LOC103321831, LOC103321916, LOC103322053, LOC103322057, LOC103322069, LOC103322084,
LOC103322130, LOC103322195, LOC103322213, LOC103322231, LOC103322245, LOC103322253, LOC103322283, LOC103322412, LOC103322576, LOC103322594, LOC103322618, LOC103322631, LOC103322651, LOC103322663, LOC103322678, LOC103322689, LOC103322697, LOC103322699, LOC103322723, LOC103322742, LOC103322769, LOC103322775, LOC103322801, LOC103322837, LOC103322899,
LOC103322920, LOC103322935, LOC103322961, LOC103322982, LOC103322997, LOC103323003, LOC103323046, LOC103323069, LOC103323092, LOC103323103, LOC103323146, LOC103323166, LOC103323171, LOC103323175, LOC103323195, LOC103323259, LOC103323304, LOC103323327, LOC103323334, LOC103323354, LOC103323408, LOC103323426, LOC103323430, LOC103323479, LOC103323505,
LOC103323545, LOC103323561, LOC103323564, LOC103323678, LOC103323685, LOC103323699, LOC103323767, LOC103323772, LOC103323786, LOC103323812, LOC103323861, LOC103323863, LOC103323872, LOC103323889, LOC103323902, LOC103323989, LOC103324025, LOC103324030, LOC103324064, LOC103324102, LOC103324190, LOC103324193, LOC103324290, LOC103324304, LOC103324334,
LOC103324344, LOC103324345, LOC103324349, LOC103324362, LOC103324373, LOC103324398, LOC103324409, LOC103324422, LOC103324465, LOC103324472, LOC103324516, LOC103324517, LOC103324540, LOC103324545, LOC103324571, LOC103324582, LOC103324604, LOC103324653, LOC103324696, LOC103324751, LOC103324763, LOC103324782, LOC103324792, LOC103324923, LOC103324941,
LOC103324957, LOC103325066, LOC103325138, LOC103325159, LOC103325184, LOC103325319, LOC103325330, LOC103325353, LOC103325426, LOC103325428, LOC103325500, LOC103325509, LOC103325569, LOC103325629, LOC103325758, LOC103325803, LOC103325804, LOC103325809, LOC103325812, LOC103325857, LOC103325859, LOC103325860, LOC103325865, LOC103325892, LOC103325899,
LOC103325914, LOC103325939, LOC103325953, LOC103325961, LOC103326041, LOC103326074, LOC103326085, LOC103326111, LOC103326208, LOC103326216, LOC103326221, LOC103326230, LOC103326239, LOC103326275, LOC103326281, LOC103326482, LOC103326500, LOC103326539, LOC103326553, LOC103326583, LOC103326588, LOC103326628, LOC103326701, LOC103326708, LOC103326727,
LOC103326740, LOC103326782, LOC103326807, LOC103326866, LOC103326969, LOC103326998, LOC103327039, LOC103327102, LOC103327111, LOC103327177, LOC103327181, LOC103327255, LOC103327318, LOC103327328, LOC103327366, LOC103327399, LOC103327471, LOC103327519, LOC103327571, LOC103327575, LOC103327645, LOC103327687, LOC103327702, LOC103327774, LOC103327850,
LOC103327858, LOC103327859, LOC103327882, LOC103328113, LOC103328140, LOC103328141, LOC103328158, LOC103328159, LOC103328195, LOC103328244, LOC103328250, LOC103328275, LOC103328285, LOC103328299, LOC103328357, LOC103328377, LOC103328420, LOC103328458, LOC103328480, LOC103328524, LOC103328543, LOC103328560, LOC103328630, LOC103328635, LOC103328642,
LOC103328675, LOC103328778, LOC103328799, LOC103328824, LOC103328893, LOC103328912, LOC103328944, LOC103328972, LOC103329006, LOC103329036, LOC103329058, LOC103329059, LOC103329069, LOC103329087, LOC103329146, LOC103329161, LOC103329182, LOC103329267, LOC103329309, LOC103329361, LOC103329421, LOC103329476, LOC103329507, LOC103329628, LOC103329645,
LOC103329648, LOC103329662, LOC103329705, LOC103329830, LOC103329861, LOC103329873, LOC103329940, LOC103330176, LOC103330199, LOC103330208, LOC103330219, LOC103330250, LOC103330297, LOC103330320, LOC103330360, LOC103330422, LOC103330435, LOC103330437, LOC103330439, LOC103330453, LOC103330462, LOC103330534, LOC103330541, LOC103330544, LOC103330614,
LOC103330691, LOC103330726, LOC103330790, LOC103330794, LOC103330815, LOC103330843, LOC103330922, LOC103330968, LOC103331221, LOC103331283, LOC103331296, LOC103331314, LOC103331393, LOC103331514, LOC103331531, LOC103331542, LOC103331557, LOC103331611, LOC103331748, LOC103331749, LOC103331902, LOC103331939, LOC103331963, LOC103332031, LOC103332039,
LOC103332146, LOC103332153, LOC103332170, LOC103332209, LOC103332355, LOC103332363, LOC103332390, LOC103332405, LOC103332411, LOC103332413, LOC103332431, LOC103332484, LOC103332495, LOC103332503, LOC103332519, LOC103332564, LOC103332574, LOC103332616, LOC103332617, LOC103332689, LOC103332726, LOC103332748, LOC103332848, LOC103332874, LOC103332947,
LOC103332972, LOC103332998, LOC103333046, LOC103333060, LOC103333093, LOC103333150, LOC103333213, LOC103333226, LOC103333343, LOC103333351, LOC103333409, LOC103333410, LOC103333414, LOC103333486, LOC103333544, LOC103333567, LOC103333575, LOC103333602, LOC103333603, LOC103333632, LOC103333674, LOC103333743, LOC103333749, LOC103333765, LOC103333767,
LOC103333783, LOC103333848, LOC103333863, LOC103333959, LOC103334056, LOC103334072, LOC103334112, LOC103334117, LOC103334119, LOC103334142, LOC103334211, LOC103334232, LOC103334234, LOC103334340, LOC103334373, LOC103334452, LOC103334468, LOC103334489, LOC103334495, LOC103334530, LOC103334554, LOC103334569, LOC103334592, LOC103334711, LOC103334756,
LOC103334759, LOC103334793, LOC103334847, LOC103334849, LOC103334867, LOC103334868, LOC103334907, LOC103334917, LOC103334930, LOC103334970, LOC103335025, LOC103335068, LOC103335069, LOC103335122, LOC103335133, LOC103335196, LOC103335237, LOC103335307, LOC103335318, LOC103335343, LOC103335361, LOC103335362, LOC103335363, LOC103335428, LOC103335437,
LOC103335453, LOC103335479, LOC103335499, LOC103335573, LOC103335580, LOC103335597, LOC103335662, LOC103335750, LOC103335761, LOC103335764, LOC103335784, LOC103335787, LOC103335815, LOC103335822, LOC103335842, LOC103335875, LOC103335906, LOC103335945, LOC103335947, LOC103335950, LOC103335961, LOC103336007, LOC103336045, LOC103336088, LOC103336098,
LOC103336138, LOC103336189, LOC103336214, LOC103336228, LOC103336274, LOC103336288, LOC103336309, LOC103336323, LOC103336328, LOC103336348, LOC103336353, LOC103336368, LOC103336378, LOC103336462, LOC103336477, LOC103336545, LOC103336559, LOC103336575, LOC103336593, LOC103336594, LOC103336600, LOC103336740, LOC103336762, LOC103336779, LOC103336823,
LOC103336848, LOC103336849, LOC103336940, LOC103336966, LOC103336969, LOC103336980, LOC103336982, LOC103337012, LOC103337088, LOC103337128, LOC103337161, LOC103337198, LOC103337227, LOC103337421, LOC103337529, LOC103337555, LOC103337611, LOC103337680, LOC103337703, LOC103337708, LOC103337717, LOC103337755, LOC103337775, LOC103337850, LOC103337882,
LOC103337898, LOC103337948, LOC103338086, LOC103338140, LOC103338166, LOC103338169, LOC103338179, LOC103338185, LOC103338191, LOC103338213, LOC103338250, LOC103338255, LOC103338265, LOC103338432, LOC103338508, LOC103338520, LOC103338697, LOC103338709, LOC103338772, LOC103338783, LOC103338807, LOC103338911, LOC103338947, LOC103338975, LOC103338977,
LOC103338994, LOC103339110, LOC103339117, LOC103339146, LOC103339168, LOC103339233, LOC103339266, LOC103339324, LOC103339364, LOC103339388, LOC103339470, LOC103339473, LOC103339496, LOC103339556, LOC103339579, LOC103339631, LOC103339651, LOC103339672, LOC103339708, LOC103339751, LOC103339790, LOC103339844, LOC103339868, LOC103339928, LOC103339965,
LOC103339966, LOC103339969, LOC103339970, LOC103340052, LOC103340136, LOC103340137, LOC103340223, LOC103340225, LOC103340304, LOC103340417, LOC103340425, LOC103340474, LOC103340485, LOC103340518, LOC103340585, LOC103340657, LOC103340700, LOC103340842, LOC103340889, LOC103340947, LOC103340964, LOC103341107, LOC103341228, LOC103341312, LOC103341316,
LOC103341336, LOC103341337, LOC103341344, LOC103341351, LOC103341367, LOC103341368, LOC103341383, LOC103341441, LOC103341518, LOC103341526, LOC103341555, LOC103341557, LOC103341596, LOC103341650, LOC103341652, LOC103341656, LOC103341668, LOC103341735, LOC103341752, LOC103341778, LOC103341779, LOC103341821, LOC103341843, LOC103341859, LOC103341887,
LOC103341916, LOC103341942, LOC103341992, LOC103342000, LOC103342176, LOC103342212, LOC103342247, LOC103342248, LOC103342266, LOC103342270, LOC103342298, LOC103342517, LOC103342522, LOC103342531, LOC103342548, LOC103342586, LOC103342643, LOC103342652, LOC103342684, LOC103342685, LOC103342698, LOC103342743, LOC103342744, LOC103342746, LOC103342758,
LOC103342821, LOC103342855, LOC103342861, LOC103342877, LOC103342879, LOC103342901, LOC103342932, LOC103342972, LOC103342977, LOC103343061, LOC103343091, LOC103343102, LOC103343138, LOC103343140, LOC103343176, LOC103343233, LOC103343257, LOC103343266, LOC103343302, LOC103343336, LOC103343339, LOC103343441, LOC103343458, LOC103343459, LOC103343470,
LOC103343515, LOC103343553, LOC103343585, LOC103343587, LOC103343593, LOC103343598, LOC103343666, LOC103343689, LOC103343726, LOC103343765, LOC103343814, LOC103343819, LOC103343849, LOC103343971, LOC103344046, LOC103344067, LOC103344084, LOC103344087, LOC103344186, LOC103344206, LOC103344265, LOC103344327, LOC103344398, LOC103344439, LOC103344457,
LOC103344535, LOC103344557, LOC103344578, LOC103344582, LOC103344650, LOC103344691, LOC103344715, LOC107880076, LOC107880083, LOC107880104, LOC107880116, LOC107880121, LOC107880154, LOC107880239, LOC107880249, LOC107880254, LOC107880261, LOC107880268, LOC107880312, LOC107880335, LOC107880361, LOC107880403, LOC107880436, LOC107880441, LOC107880442,
LOC107880476, LOC107880482, LOC107880493, LOC107880551, LOC107880678, LOC107880719, LOC107880745, LOC107880789, LOC107880874, LOC107880944, LOC107880987, LOC107881014, LOC107881017, LOC107881079, LOC107881085, LOC107881087, LOC107881099, LOC107881113, LOC107881127, LOC107881152, LOC107881164, LOC107881165, LOC107881167, LOC107881350, LOC107881435,
LOC107881480, LOC107881481, LOC107881488, LOC107881491, LOC107881610, LOC107881667, LOC107881695, LOC107881698, LOC107881710, LOC107881719, LOC107881730, LOC107881815, LOC107881837, LOC107881855, LOC107881856, LOC107881863, LOC107881872, LOC107881896, LOC107881957, LOC107881976, LOC107881977, LOC107881996, LOC107882029, TRNAC-GCA, TRNAD-GUC,
TRNAF-GAA, TRNAL-CAG, TRNAQ-CUG, TRNAS-GCU, TRNAV-UAC

Product: GATA transcription factor 15-like
